Pathway: Biotin metabolism - Nitratireductor rhodophyticola
KEGG pathway nrh00780
Organism: Nitratireductor rhodophyticola (Prokaryotes > Bacteria > Alphaproteobacteria > Nitratireductor)
The steps and any description are KEGG's general ones. This genome's genes are matched to them by orthology.
Class: Metabolism > Metabolism of cofactors and vitamins

Pimeloyl-ACP biosynthesis, BioC-BioH pathway, malonyl-ACP => pimeloyl-ACP (module M00572, partly present):
1) Malonyl-[acyl-carrier protein] => Malonyl-[acp] methyl ester. Reaction R09543. No gene is listed for this step.
2) Malonyl-[acp] methyl ester => 3-Ketoglutaryl-[acp] methyl ester. Malonyl-[acp] methyl ester + Malonyl-[acyl-carrier protein] <=> 3-Ketoglutaryl-[acp] methyl ester + CO2 + Acyl-carrier protein (R10115, EC 2.3.1.179, 2.3.1.41). Catalysed by 3-oxoacyl-[acyl-carrier-protein] synthase I: fabB (T8J41_04300); 3-oxoacyl-[acyl-carrier-protein] synthase II: T8J41_16780, T8J41_16785, fabF (T8J41_17135), fabF (T8J41_18095).
3) 3-Ketoglutaryl-[acp] methyl ester => 3-Hydroxyglutaryl-[acp] methyl ester. 3-Ketoglutaryl-[acp] methyl ester + NADPH + H+ <=> 3-Hydroxyglutaryl-[acp] methyl ester + NADP+ (R10116, EC 1.1.1.100). Catalysed by 3-oxoacyl-[acyl-carrier protein] reductase: T8J41_00270, T8J41_02165, T8J41_06880, T8J41_09430, T8J41_09435, T8J41_10970, fabG (T8J41_18110), T8J41_20125.
4) 3-Hydroxyglutaryl-[acp] methyl ester => Enoylglutaryl-[acp] methyl ester. 3-Hydroxyglutaryl-[acp] methyl ester <=> Enoylglutaryl-[acp] methyl ester + H2O (R10117, EC 4.2.1.59). Catalysed by 3-hydroxyacyl-[acyl-carrier-protein] dehydratase: fabZ (T8J41_16260).
5) Enoylglutaryl-[acp] methyl ester => Glutaryl-[acp] methyl ester. Enoylglutaryl-[acp] methyl ester + NADPH + H+ <=> Glutaryl-[acp] methyl ester + NADP+ (R10118, EC 1.3.1.10). Catalysed by enoyl-[acyl-carrier protein] reductase I: fabI (T8J41_00015), fabI (T8J41_04305).
6) Glutaryl-[acp] methyl ester => 3-Ketopimeloyl-[acp] methyl ester. Glutaryl-[acp] methyl ester + Malonyl-[acyl-carrier protein] <=> 3-Ketopimeloyl-[acp] methyl ester + CO2 + Acyl-carrier protein (R10119, EC 2.3.1.179, 2.3.1.41). Catalysed by 3-oxoacyl-[acyl-carrier-protein] synthase I: fabB; 3-oxoacyl-[acyl-carrier-protein] synthase II: T8J41_16780, T8J41_16785, fabF.
7) 3-Ketopimeloyl-[acp] methyl ester => 3-Hydroxypimeloyl-[acp] methyl ester. 3-Ketopimeloyl-[acp] methyl ester + NADPH + H+ <=> 3-Hydroxypimeloyl-[acp] methyl ester + NADP+ (R10120, EC 1.1.1.100). Catalysed by 3-oxoacyl-[acyl-carrier protein] reductase: T8J41_00270, T8J41_02165, T8J41_06880, T8J41_09430, T8J41_09435, T8J41_10970, fabG, T8J41_20125.
8) 3-Hydroxypimeloyl-[acp] methyl ester => Enoylpimeloyl-[acp] methyl ester. 3-Hydroxypimeloyl-[acp] methyl ester <=> Enoylpimeloyl-[acp] methyl ester + H2O (R10121, EC 4.2.1.59). Catalysed by 3-hydroxyacyl-[acyl-carrier-protein] dehydratase: fabZ.
9) Enoylpimeloyl-[acp] methyl ester => Pimeloyl-[acyl-carrier protein] methyl ester. Enoylpimeloyl-[acp] methyl ester + NADPH + H+ <=> Pimeloyl-[acyl-carrier protein] methyl ester + NADP+ (R10122, EC 1.3.1.10). Catalysed by enoyl-[acyl-carrier protein] reductase I: fabI.
10) Pimeloyl-[acyl-carrier protein] methyl ester => Pimeloyl-[acyl-carrier protein]. Reaction R09725. No gene is listed for this step.

Further reactions:
- Biotin => Biotinyl-5'-AMP. ATP + Biotin <=> Diphosphate + Biotinyl-5'-AMP (R01074, EC 6.3.4.15). Catalysed by BirA family transcriptional regulator, biotin operon repressor / biotin---[acetyl-CoA-carboxylase] ligase: T8J41_17330.
- Biotinyl-5'-AMP => Holo-[carboxylase]. Biotinyl-5'-AMP + Apo-[carboxylase] <=> AMP + Holo-[carboxylase] (R05145, EC 6.3.4.15). Catalysed by BirA family transcriptional regulator, biotin operon repressor / biotin---[acetyl-CoA-carboxylase] ligase: T8J41_17330.
